One subsystem of EMBL GEMs Devosia chinhatensis IPL18, a genome-scale metabolic model of Devosia chinhatensis IPL18: 22 reactions and 21 genes.
The model file names no subsystems; reactions are grouped by the subsystem or pathway that their identifiers have in BiGG, VMH, KEGG or MetaCyc, so a group may be only a fragment of its pathway.

1. Adenylosuccinate synthase, EC 6.3.4.4
   L-Aspartate + GTP + IMP -> N6-(1,2-Dicarboxyethyl)-AMP + GDP + 2 H+ + Phosphate  (cytosol)
   Genes: WP_046105504.1

2. Adenylsuccinate lyase, EC 4.3.2.2
   N6-(1,2-Dicarboxyethyl)-AMP <-> AMP + Fumarate  (cytosol)
   Genes: WP_046104535.1

3. Adenylosuccinate lyase, EC 4.3.2.2
   (S)-2-[5-Amino-1-(5-phospho-D-ribosyl)imidazole-4-carboxamido]succinate <-> 5-Amino-1-(5-Phospho-D-ribosyl)imidazole-4-carboxamide + Fumarate  (cytosol)
   Genes: WP_046104535.1

4. Phosphoribosylaminoimidazolecarboxamide formyltransferase, EC 2.1.2.3
   10-Formyltetrahydrofolate + 5-Amino-1-(5-Phospho-D-ribosyl)imidazole-4-carboxamide <-> 5-Formamido-1-(5-phospho-D-ribosyl)imidazole-4-carboxamide + 5,6,7,8-Tetrahydrofolate  (cytosol)
   Genes: WP_046105819.1

5. IMP cyclohydrolase, EC 3.5.4.10
   H2O + IMP <-> 5-Formamido-1-(5-phospho-D-ribosyl)imidazole-4-carboxamide  (cytosol)
   Genes: WP_046105819.1

6. Phosphoribosylglycinamide formyltransferase, EC 2.1.2.2
   10-Formyltetrahydrofolate + N1-(5-Phospho-D-ribosyl)glycinamide <-> N2-Formyl-N1-(5-phospho-D-ribosyl)glycinamide + H+ + 5,6,7,8-Tetrahydrofolate  (cytosol)
   Genes: WP_046105104.1

7. Phosphoribosylformylglycinamidine synthase, EC 6.3.5.3
   ATP + N2-Formyl-N1-(5-phospho-D-ribosyl)glycinamide + L-Glutamine + H2O -> ADP + 2-(Formamido)-N1-(5-phospho-D-ribosyl)acetamidine + L-Glutamate + H+ + Phosphate  (cytosol)
   Genes: WP_046104544.1 or WP_046105169.1

8. Phosphoribosylaminoimidazole synthase, EC 6.3.3.1
   ATP + 2-(Formamido)-N1-(5-phospho-D-ribosyl)acetamidine -> ADP + 5-amino-1-(5-phospho-D-ribosyl)imidazole + 2 H+ + Phosphate  (cytosol)
   Genes: WP_046104244.1

9. Aspartate carbamoyltransferase, EC 2.1.3.2
   L-Aspartate + Carbamoyl phosphate -> N-Carbamoyl-L-aspartate + H+ + Phosphate  (cytosol)
   Genes: WP_046104317.1

10. Dihydroorotase, EC 3.5.2.3
   (S)-Dihydroorotate + H2O <-> N-Carbamoyl-L-aspartate + H+  (cytosol)
   Genes: WP_046103536.1 or WP_046103828.1 or WP_046104318.1

11. CTP synthase (glutamine), EC 6.3.4.2
   ATP + L-Glutamine + H2O + UTP -> ADP + CTP + L-Glutamate + 2 H+ + Phosphate  (cytosol)
   Genes: WP_046104249.1

12. Dihydoorotic acid dehydrogenase (quinone8)
   (S)-Dihydroorotate + Ubiquinone-8 -> Orotate + Ubiquinol-8  (cytosol)
   Genes: WP_084620622.1

13. Orotate phosphoribosyltransferase, EC 2.4.2.10
   Orotidine 5'-phosphate + Diphosphate <-> Orotate + 5-Phospho-alpha-D-ribose 1-diphosphate  (cytosol)
   Genes: WP_046103907.1

14. Glutamine phosphoribosyldiphosphate amidotransferase, EC 2.4.2.14
   L-Glutamine + H2O + 5-Phospho-alpha-D-ribose 1-diphosphate -> L-Glutamate + Diphosphate + 5-Phospho-beta-D-ribosylamine  (cytosol)
   Genes: WP_046103852.1

15. Phosphoribosylglycinamide synthase, EC 6.3.4.13
   ATP + Glycine + 5-Phospho-beta-D-ribosylamine <-> ADP + N1-(5-Phospho-D-ribosyl)glycinamide + H+ + Phosphate  (cytosol)
   Genes: WP_046103451.1 or WP_046104244.1

16. Dihydroorotic acid (menaquinone-8)
   (S)-Dihydroorotate + Menaquinone 8 -> Menaquinol 8 + Orotate  (cytosol)
   Genes: WP_084620622.1

17. Dihydoorotic acid dehydrogenase  irreversible, EC 1.3.99.11
   (S)-Dihydroorotate + O2 -> Hydrogen peroxide + Orotate  (cytosol)
   Genes: WP_084620622.1

18. IMP dehydrogenase, EC 1.1.1.205
   H2O + IMP + NAD+ -> H+ + NADH + Xanthosine 5'-phosphate  (cytosol)
   Genes: WP_046103843.1

19. GMP synthase, EC 6.3.5.2
   ATP + Ammonium + Xanthosine 5'-phosphate -> AMP + GMP + 2 H+ + Diphosphate  (cytosol)
   Genes: WP_046103847.1 or WP_046105414.1

20. GMP synthase, EC 6.3.5.2
   ATP + L-Glutamine + H2O + Xanthosine 5'-phosphate -> AMP + L-Glutamate + GMP + 2 H+ + Diphosphate  (cytosol)
   Genes: WP_046103847.1 or WP_046105414.1

21. Orotidine-5'-phosphate decarboxylase, EC 4.1.1.23
   H+ + Orotidine 5'-phosphate -> CO2 + UMP  (cytosol)
   Genes: WP_046105863.1

22. Phosphoribosylaminoimidazolesuccinocarboxamide synthase, EC 6.3.2.6
   5-amino-1-(5-phospho-D-ribosyl)imidazole-4-carboxylate + L-Aspartate + ATP -> (S)-2-[5-Amino-1-(5-phospho-D-ribosyl)imidazole-4-carboxamido]succinate + ADP + H+ + Phosphate  (cytosol)
   Genes: WP_046104540.1

Subsystem: Purine and Pyrimidine Biosynthesis